DTDP-L-rhamnose biosynthesis in Elstera cyanobacteriorum

Class: Carbohydrate biosynthesis. Proteins placed by automatic annotation (unreviewed entries).

Member: dTDP-4-dehydrorhamnose 3,5-epimerase (EC 5.1.3.13). Genes: rfbC (CHR90_09490, A0A255XNE7)
  dTDP-4-dehydro-6-deoxy-alpha-D-glucose = dTDP-4-dehydro-beta-L-rhamnose [RHEA:16969]
Member: dTDP-4-dehydrorhamnose reductase (EC 1.1.1.133). Genes: rfbD (CHR90_09500, A0A255XNH1)
  dTDP-beta-L-rhamnose + NADP(+) = dTDP-4-dehydro-beta-L-rhamnose + NADPH + H(+) [RHEA:21796]
